# Wnt signaling pathway - Miniopterus natalensis (Natal long-fingered bat)
KEGG pathway mna04310
Organism: Miniopterus natalensis (Natal long-fingered bat) (Eukaryotes > Animals > Mammals > Chiroptera)
Projected from a reference pathway through KEGG orthologs, so not all of it need apply to this organism.
Class: Environmental Information Processing > Signal transduction

[Interactions and regulation (reference wiring, genes placed by orthology)]
RSPO1 group (RSPO1, RSPO2, RSPO3, RSPO4) is linked to LGR4/LGR5/LGR6 (relation type not given).
RSPO1 group inhibits RNF43 and ZNRF3.
ZNRF3 inhibits FZD2 group (FZD2, FZD3, FZD4, FZD5, FZD8, FZD6, FZD7, FZD1, FZD9, FZD10).
FZD2 group acts indirectly on DVL3/DVL1/DVL2.
DVL3/DVL1/DVL2 inhibits GSK3B.
DVL3/DVL1/DVL2 binds CSNK2A1/CSNK2A2/CSNK2B.
GSK3B binds FRAT2.
GSK3B inhibits CTNNB1 by phosphorylation.
FRAT2 binds DVL3/DVL1/DVL2.
CTNNB1 activates TCF7 group (TCF7, TCF7L1, TCF7L2, LEF1).
TCF7 group induces expression of MYC, JUN, FOSL1, CCND1/CCND2/CCND3, PPARD and MMP7.
RNF43 inhibits FZD2 group.
PORCN activates WNT2 group (WNT2, WNT2B, WNT3A, WNT3, WNT4, WNT5A, WNT5B, WNT6, WNT7B, WNT7A, WNT8A, WNT8B, WNT9A, WNT9B, WNT10A, WNT10B, WNT11, WNT16, WNT1).
WNT2 group activates FZD2 group and LRP6/LRP5.
LRP6/LRP5 binds FZD2 group.
CER1 inhibits WNT2 group.
NOTUM inhibits WNT2 group.
SFRP1 group (SFRP1, SFRP2, FRZB, SFRP4, SFRP5) inhibits WNT2 group and FZD2 group.
CXXC4 inhibits DVL3/DVL1/DVL2.
PRKACB/PRKACA binds PSEN1.
PRKACB/PRKACA inhibits GSK3B.
PRKACB/PRKACA phosphorylates CTNNB1.
PSEN1 activates CTNNB1.
CSNK1A1 binds AXIN1/AXIN2 and CTNNB1.
AXIN1/AXIN2 binds CSNK1E, DVL3/DVL1/DVL2, GSK3B, APC2/APC and CTNNB1.
APC2/APC binds CTNNB1 and DVL3/DVL1/DVL2.
LZTS2 inhibits CTNNB1.
MAP3K7 phosphorylates NLK.
NLK inhibits TCF7 group by phosphorylation.
CHD8 inhibits CTNNB1.
RUVBL1 binds TCF7 group and CTNNB1.
SMAD4 activates TCF7 group.
EP300/CREBBP binds TCF7 group.
WIF1 inhibits WNT2 group.
DKK2/DKK1 inhibits LRP6/LRP5.
SOST inhibits LRP6/LRP5.
BAMBI activates LRP6/LRP5 and FZD2 group by binding.
BAMBI activates DVL3/DVL1/DVL2.
APCDD1L/APCDD1 inhibits WNT2 group and LRP6/LRP5.
NKD2 activates DVL3/DVL1/DVL2.
NKD2 inhibits DVL3/DVL1/DVL2.
DVL3/DVL1/DVL2 acts indirectly on RAC1/RAC2/RAC3.
DVL3/DVL1/DVL2 binds VANGL2/VANGL1 and PRICKLE1 group (PRICKLE1, PRICKLE4, PRICKLE3, PRICKLE2).
PRICKLE1 group binds VANGL2/VANGL1.
RAC1/RAC2/RAC3 activates MAPK8/MAPK9/MAPK10.
SENP2 inhibits DVL3/DVL1/DVL2.
TP53/107538830 [TP53] acts indirectly on SIAH1/107541190 [SIAH1]/107542790 [SIAH1].
SIAH1/107541190 [SIAH1]/107542790 [SIAH1] binds CACYBP and CTNNB1.
CACYBP binds SKP1.
SKP1 binds TBL1X/TBL1XR1.
TBL1X/TBL1XR1 binds APC2/APC.
TBL1X/TBL1XR1 ubiquitinates CTNNB1.
APC2/APC binds SKP1.
FBXW11/BTRC ubiquitinates CTNNB1.
FBXW11/BTRC binds SKP1.
SKP1 binds CUL1.
CUL1 binds RBX1.
CTNNBIP1 inhibits CTNNB1.
MCC inhibits CCAR2.
CCAR2 inhibits SIRT1.
SIRT1 inhibits CTNNB1.
SOX17 inhibits TCF7 group.
CTBP1/CTBP2 inhibits TCF7 group.
TLE3 group (TLE3, TLE6, TLE2, TLE1, 107544921 [GRO]) inhibits TCF7 group.
CTNND2 inhibits TCF7 group.
RHOA acts indirectly on MAPK8/MAPK9/MAPK10.
RHOA dissociates from DAAM1/DAAM2.
RHOA activates ROCK2.
DAAM1/DAAM2 binds DVL3/DVL1/DVL2.
WNT11 activates FZD2 group.
FZD2 group binds GPC4, ROR1/ROR2 and RYK.
INVS binds DVL3/DVL1/DVL2.
WNT5A/WNT5B activates FZD2 group.
FZD2 group acts indirectly on PLCB4 group (PLCB4, PLCB1, PLCB3, PLCB2).
PLCB4 group is linked to CAMK2D group (CAMK2D, CAMK2A, CAMK2B, CAMK2G), PPP3CC group (PPP3CC, PPP3CA, PPP3CB, PPP3R1) and PRKCA/PRKCB/PRKCG via Calcium cation.
PPP3CC group dephosphorylates NFATC1 group (NFATC1, NFATC2, NFATC3, NFATC4).

[Genes]
PORCN (107541398): protein-serine O-palmitoleoyltransferase porcupine isoform X1 [K00181; EC 2.3.1.250]
WNT2 (107524863): protein Wnt-2 [K00182]
WNT2B (107545293): protein Wnt-2b [K00182]
WNT3A (107529919): protein Wnt-3a [K00312]
WNT3 (107530219): proto-oncogene Wnt-3 [K00312]
WNT4 (107538446): protein Wnt-4 [K00408]
WNT5A (107530635): protein Wnt-5a [K00444]
WNT5B (107546464): protein Wnt-5b isoform X1 [K00444]
WNT6 (107524769): protein Wnt-6 [K00445]
WNT7B (107534839): protein Wnt-7b [K00572]
WNT7A (107537987): protein Wnt-7a isoform X1 [K00572]
WNT8A (107530103): protein Wnt-8a [K00714]
WNT8B (107542524): protein Wnt-8b [K00714]
WNT9A (107529865): protein Wnt-9a [K01064]
WNT9B (107530990): protein Wnt-9b [K01064]
WNT10A (107524821): protein Wnt-10a [K01357]
WNT10B (107528238): protein Wnt-10b [K01357]
WNT11 (107524451): protein Wnt-11 [K01384]
MMP7 (107532390): matrilysin [K01397; EC 3.4.24.23]
WNT16 (107537386): protein Wnt-16 isoform X1 [K01558]
CER1 (107538387): cerberus 1 [K01645]
WIF1 (107527074): WNT inhibitory factor 1 [K01691]
APC2 (107534581): adenomatous polyposis coli protein 2 [K02085]
APC (107546495): adenomatous polyposis coli protein isoform X1 [K02085]
CTNNB1 (107524266): catenin beta-1 [K02105]
AXIN1 (107539654): axin-1 isoform X1 [K02157]
DKK2 (107538296): dickkopf 1/2/4 [K02165]
DKK1 (107543262): dickkopf 1/2/4 [K02165]
SFRP1 (107523933): secreted frizzled-related protein 1 [K02166]
SFRP2 (107525581): secreted frizzled-related protein 2 [K02176]
SFRP4 (107526637): secreted frizzled-related protein 4 [K02185]
SFRP5 (107542547): secreted frizzled-related protein 5 [K02222]
FZD2 (107528834): frizzled-2 [K02235]
FZD3 (107537768): frizzled-3 isoform X1 [K02329]
DVL3 (107541116): segment polarity protein dishevelled homolog DVL-3 [K02353]
DVL1 (107543696): segment polarity protein dishevelled homolog DVL-1 [K02353]
DVL2 (107544485): segment polarity protein dishevelled homolog DVL-2 [K02353]
FZD4 (107532452): frizzled-4 isoform X1 [K02354]
FZD5 (107524716): frizzled-5 [K02375]
FZD8 (107525076): frizzled-8 [K02375]
FZD6 (107546030): frizzled-6 isoform X1 [K02376]
FZD7 (107533927): frizzled-7 [K02432]
FZD1 (107541653): frizzled-1 [K02432]
TCF7 (107525397): transcription factor 7 isoform X1 [K02620]
PRKCA (107538300): protein kinase C alpha type [K02677; EC 2.7.11.13]
FZD9 (107526557): frizzled-9 [K02842]
FZD10 (107529641): frizzled-10 [K02842]
LRP6 (107525309): low-density lipoprotein receptor-related protein 6 [K03068]
LRP5 (107537408): low-density lipoprotein receptor-related protein 5 [K03068]
LRP5 (107537433): LOW QUALITY PROTEIN: low-density lipoprotein receptor-related protein 5-like protein [K03068]
GSK3B (107527219): glycogen synthase kinase-3 beta isoform X1 [K03083; EC 2.7.11.26]
SKP1 (107525395): S-phase kinase-associated protein 1 [K03094]
FRAT2 (107542516): GSK-3-binding protein FRAT2 [K03096]
CSNK2A1 (107527770): casein kinase II subunit alpha [K03097; EC 2.7.11.1]
CSNK2A2 (107532190): casein kinase II subunit alpha' [K03097; EC 2.7.11.1]
CSNK2B (107539010): casein kinase II subunit beta [K03115]
WNT1 (107528239): proto-oncogene Wnt-1 [K03209]
NKD2 (107536691): protein naked cuticle homolog 2 [K03213]
CXXC4 (107545532): CXXC-type zinc finger protein 4 [K03344]
SENP2 (107527316): sentrin-specific protease 2 [K03345; EC 3.4.22.68]
CUL1 (107523767): cullin-1 isoform X1 [K03347]
FBXW11 (107535702): F-box/WD repeat-containing protein 11 isoform X1 [K03362]
BTRC (107542570): F-box/WD repeat-containing protein 1A isoform X1 [K03362]
RBX1 (107531277): E3 ubiquitin-protein ligase RBX1 [K03868; EC 2.3.2.32]
LGR5 (107526657): leucine-rich repeat-containing G-protein coupled receptor 5 [K04308]
LGR4 (107531916): leucine-rich repeat-containing G-protein coupled receptor 4 [K04309]
PRKACB (107543188): cAMP-dependent protein kinase catalytic subunit beta isoform X1 [K04345; EC 2.7.11.11]
PRKACA (107544336): cAMP-dependent protein kinase catalytic subunit alpha [K04345; EC 2.7.11.11]
PPP3CC (107536108): serine/threonine-protein phosphatase 2B catalytic subunit gamma isoform isoform X1 [K04348; EC 3.1.3.16]
PPP3CA (107545505): serine/threonine-protein phosphatase 2B catalytic subunit alpha isoform isoform X1 [K04348; EC 3.1.3.16]
PPP3CB (107545813): serine/threonine-protein phosphatase 2B catalytic subunit beta isoform isoform X1 [K04348; EC 3.1.3.16]
MYC (107539494): myc proto-oncogene protein [K04377]
AXIN2 (107538303): axin-2 isoform X1 [K04385]
RAC1 (107537599): LOW QUALITY PROTEIN: ras-related C3 botulinum toxin substrate 1 [K04392]
MAP3K7 (107533446): mitogen-activated protein kinase kinase kinase 7 isoform X1 [K04427; EC 2.7.11.25]
MAPK8 (107527953): mitogen-activated protein kinase 8 isoform X1 [K04440; EC 2.7.11.24]
MAPK9 (107528432): mitogen-activated protein kinase 9 isoform X1 [K04440; EC 2.7.11.24]
MAPK10 (107537133): mitogen-activated protein kinase 10 isoform X1 [K04440; EC 2.7.11.24]
NFATC1 (107541561): nuclear factor of activated T-cells, cytoplasmic 1 [K04446]
JUN (107536966): transcription factor AP-1 [K04448]
107538830: LOW QUALITY PROTEIN: cellular tumor antigen p53-like [K04451]
TP53 (107544572): cellular tumor antigen p53 [K04451]
NLK (107528767): serine/threonine-protein kinase NLK [K04468; EC 2.7.11.24]
TCF7L1 (107528616): transcription factor 7-like 1 [K04490]
TCF7L2 (107536455): transcription factor 7-like 2 isoform X1 [K04491]
LEF1 (107538292): lymphoid enhancer-binding factor 1 isoform X1 [K04492]
CTNNBIP1 (107538444): beta-catenin-interacting protein 1 (inhibitor of beta-catenin and Tcf-4) [K04493]
CHD8 (107526977): chromodomain helicase DNA binding protein 8 [K04494; EC 5.6.2.-]
SOX17 (107533121): transcription factor SOX-17 [K04495]
CTBP1 (107524087): C-terminal-binding protein 1 isoform X1 [K04496; EC 1.1.1.428]
CTBP2 (107535150): C-terminal-binding protein 2 isoform X1 [K04496; EC 1.1.1.428]
TLE3 (107528150): transducin-like enhancer protein 3 isoform X1 [K04497]
TLE6 (107544325): transducin-like enhancer protein 6 [K04497]
TLE2 (107544326): transducin-like enhancer protein 2 isoform X1 [K04497]
TLE1 (107544870): transducin-like enhancer protein 1 [K04497]
107544921: transducin-like enhancer protein 4 isoform X1 [K04497]
EP300 (107531280): histone acetyltransferase p300 [K04498; EC 2.3.1.48]
CREBBP (107535781): CREB-binding protein isoform X1 [K04498; EC 2.3.1.48]
RUVBL1 (107525215): ruvB-like 1 isoform X1 [K04499; EC 5.6.2.4]
SMAD4 (107546640): mothers against decapentaplegic homolog 4 isoform X1 [K04501]
FOSL1 (107533569): fos-related antigen 1 [K04502]
CCND1 (107537434): G1/S-specific cyclin-D1 [K04503]
PPARD (107545624): peroxisome proliferator-activated receptor delta [K04504]
PSEN1 (107533468): presenilin-1 isoform X1 [K04505; EC 3.4.23.-]
SIAH1 (107537695): E3 ubiquitin-protein ligase SIAH1 [K04506; EC 2.3.2.27]
107541190: LOW QUALITY PROTEIN: E3 ubiquitin-protein ligase SIAH1-like [K04506; EC 2.3.2.27]
107542790: E3 ubiquitin-protein ligase SIAH1-like [K04506; EC 2.3.2.27]
CACYBP (107543863): calcyclin binding protein [K04507]
TBL1X (107533020): transducin (beta)-like 1 [K04508]
TBL1XR1 (107541096): transducin (beta)-like 1 [K04508]
VANGL2 (107538520): vang-like [K04510]
VANGL1 (107545347): vang-like [K04510]
PRICKLE1 (107528199): prickle [K04511]
PRICKLE4 (107536874): prickle [K04511]
PRICKLE3 (107541425): prickle [K04511]
PRICKLE2 (107545054): prickle [K04511]
DAAM1 (107525911): disheveled-associated activator of morphogenesis 1 isoform X1 [K04512]
DAAM2 (107545608): disheveled-associated activator of morphogenesis 2 isoform X1 [K04512]
RHOA (107529450): transforming protein RhoA [K04513]
CAMK2D (107527851): calcium/calmodulin-dependent protein kinase type II subunit delta isoform X1 [K04515; EC 2.7.11.17]
CAMK2A (107535228): calcium/calmodulin-dependent protein kinase type II subunit alpha isoform X1 [K04515; EC 2.7.11.17]
CAMK2B (107542053): calcium/calmodulin-dependent protein kinase type II subunit beta [K04515; EC 2.7.11.17]
CAMK2G (107545830): calcium/calmodulin-dependent protein kinase type II subunit gamma isoform X1 [K04515; EC 2.7.11.17]
CELSR2 (107545355): cadherin EGF LAG seven-pass G-type receptor 2 [K04601]
CELSR3 (107529429): LOW QUALITY PROTEIN: cadherin EGF LAG seven-pass G-type receptor 3 [K04602]
ROR1 (107533634): inactive tyrosine-protein kinase transmembrane receptor ROR1 [K05122; EC 2.7.10.1]
ROR2 (107528785): tyrosine-protein kinase transmembrane receptor ROR2 [K05123; EC 2.7.10.1]
RYK (107546100): tyrosine-protein kinase RYK [K05128; EC 2.7.10.1]
PLCB4 (107536366): 1-phosphatidylinositol 4,5-bisphosphate phosphodiesterase beta-4 isoform X1 [K05858; EC 3.1.4.11]
PLCB1 (107536369): 1-phosphatidylinositol 4,5-bisphosphate phosphodiesterase beta-1 [K05858; EC 3.1.4.11]
PLCB3 (107539797): 1-phosphatidylinositol 4,5-bisphosphate phosphodiesterase beta-3 [K05858; EC 3.1.4.11]
PLCB2 (107542967): 1-phosphatidylinositol 4,5-bisphosphate phosphodiesterase beta-2 [K05858; EC 3.1.4.11]
PPP3R1 (107545969): calcineurin subunit B type 1 [K06268]
RAC2 (107545262): ras-related C3 botulinum toxin substrate 2 [K07860]
RAC3 (107539040): ras-related C3 botulinum toxin substrate 3 [K07861]
GPC4 (107525766): glypican 4 [K08110]
LGR6 (107535988): leucine-rich repeat-containing G-protein coupled receptor 6 [K08399]
CSNK1A1 (107535234): casein kinase I isoform X1 [K08957; EC 2.7.11.1]
CSNK1E (107544538): casein kinase I isoform X1 [K08960; EC 2.7.11.1]
CCND2 (107538904): G1/S-specific cyclin-D2 isoform X1 [K10151]
CCND3 (107536896): G1/S-specific cyclin-D3 isoform X1 [K10152]
BAMBI (107536120): BMP and activin membrane-bound inhibitor homolog [K10162]
SIRT1 (107526052): NAD-dependent protein deacetylase sirtuin-1 [K11411; EC 2.3.1.286]
RNF43 (107535270): E3 ubiquitin-protein ligase RNF43 isoform X1 [K15694; EC 2.3.2.27]
ZNRF3 (107526208): E3 ubiquitin-protein ligase ZNRF3 isoform X1 [K16273; EC 2.3.2.27]
SOST (107528840): sclerostin [K16834]
NFATC2 (107538236): nuclear factor of activated T-cells, cytoplasmic 2 isoform X1 [K17332]
NFATC3 (107527885): nuclear factor of activated T-cells, cytoplasmic 3 isoform X1 [K17333]
NFATC4 (107531741): nuclear factor of activated T-cells, cytoplasmic 4 [K17334]
ROCK2 (107542396): rho-associated protein kinase 2 isoform X1 [K17388; EC 2.7.11.39]
RSPO1 (107542594): R-spondin 1 [K19471]
INVS (107546579): inversin [K19626]
PRKCB (107544745): protein kinase C beta type [K19662; EC 2.7.11.13]
PRKCG (107540426): protein kinase C gamma type [K19663; EC 2.7.11.13]
NOTUM (107539042): palmitoleoyl-protein carboxylesterase NOTUM [K19882; EC 3.1.1.98]
ANKRD6 (107533441): ankyrin repeat domain-containing protein 6 [K21435]
CCN4 (107539576): CCN family member 4 [K22471]
RSPO2 (107546007): R-spondin 2 [K23097]
RSPO3 (107536961): R-spondin 3 [K23098]
RSPO4 (107527722): R-spondin 4 [K23099]
CBY1 (107531252): protein chibby homolog 1 [K23402]
CTNND2 (107540551): catenin delta-2 [K23491]
SMAD3 (107525935): mothers against decapentaplegic homolog 3 [K23605]
FRZB (107536224): secreted frizzled-related protein 3 [K25481]
CCDC88C (107531590): protein Daple [K25811]
APCDD1L (107529648): protein APCDD1 [K25812]
APCDD1 (107533992): protein APCDD1 [K25812]
CCAR2 (107536104): cell cycle and apoptosis regulator protein 2 [K25816]
LZTS2 (107542641): leucine zipper putative tumor suppressor 2 [K26471]
MCC (107546492): colorectal mutant cancer protein [K26734]
